A KEGG organism pathway
Organism: Pseudoclavibacter triregionum (Prokaryotes > Bacteria > Actinomycetota > Pseudoclavibacter)
The steps and any description are KEGG's general ones. This genome's genes are matched to them by orthology.

[Reaction sequence 1]
1) L-Aspartate => 4-Phospho-L-aspartate. ATP + L-Aspartate <=> ADP + 4-Phospho-L-aspartate (R00480, EC 2.7.2.4). Catalysed by aspartate kinase: ask (USB125703_00933).
2) 4-Phospho-L-aspartate => L-Aspartate 4-semialdehyde. L-Aspartate 4-semialdehyde + Orthophosphate + NADP+ <=> 4-Phospho-L-aspartate + NADPH + H+ (R02291, EC 1.2.1.11). Catalysed by aspartate-semialdehyde dehydrogenase: asd (USB125703_00934).
3) L-Aspartate 4-semialdehyde => (2S,4S)-4-Hydroxy-2,3,4,5-tetrahydrodipicolinate. L-Aspartate 4-semialdehyde + Pyruvate <=> (2S,4S)-4-Hydroxy-2,3,4,5-tetrahydrodipicolinate + H2O (R10147, EC 4.3.3.7). Catalysed by 4-hydroxy-tetrahydrodipicolinate synthase: dapA (USB125703_00009).
4) (2S,4S)-4-Hydroxy-2,3,4,5-tetrahydrodipicolinate => 2,3,4,5-Tetrahydrodipicolinate. 2,3,4,5-Tetrahydrodipicolinate + NAD+ + H2O <=> (2S,4S)-4-Hydroxy-2,3,4,5-tetrahydrodipicolinate + NADH + H+ (R04198, EC 1.17.1.8). Catalysed by 4-hydroxy-tetrahydrodipicolinate reductase: dapB (USB125703_01628). Alternatively: 2,3,4,5-Tetrahydrodipicolinate + NADP+ + H2O <=> (2S,4S)-4-Hydroxy-2,3,4,5-tetrahydrodipicolinate + NADPH + H+ (R04199, EC 1.17.1.8). Catalysed by 4-hydroxy-tetrahydrodipicolinate reductase: dapB.
5) 2,3,4,5-Tetrahydrodipicolinate => N-Succinyl-2-L-amino-6-oxoheptanedioate. Succinyl-CoA + 2,3,4,5-Tetrahydrodipicolinate + H2O <=> CoA + N-Succinyl-2-L-amino-6-oxoheptanedioate (R04365, EC 2.3.1.117). Catalysed by 2,3,4,5-tetrahydropyridine-2,6-dicarboxylate N-succinyltransferase: dapD (USB125703_01435).
6) N-Succinyl-2-L-amino-6-oxoheptanedioate <=> N-Succinyl-LL-2,6-diaminoheptanedioate. N-Succinyl-LL-2,6-diaminoheptanedioate + 2-Oxoglutarate <=> N-Succinyl-2-L-amino-6-oxoheptanedioate + L-Glutamate (R04475, EC 2.6.1.17). Catalysed by N-succinyldiaminopimelate aminotransferase: dapC (USB125703_01404).
7) N-Succinyl-LL-2,6-diaminoheptanedioate => LL-2,6-Diaminoheptanedioate. N-Succinyl-LL-2,6-diaminoheptanedioate + H2O <=> Succinate + LL-2,6-Diaminoheptanedioate (R02734, EC 3.5.1.18). Catalysed by succinyl-diaminopimelate desuccinylase: dapE_1 (USB125703_01436).
8) LL-2,6-Diaminoheptanedioate <=> meso-2,6-Diaminoheptanedioate (R02735, EC 5.1.1.7). Catalysed by diaminopimelate epimerase: dapF (USB125703_02123).
9) meso-2,6-Diaminoheptanedioate => L-Lysine. meso-2,6-Diaminoheptanedioate <=> L-Lysine + CO2 (R00451, EC 4.1.1.20). Catalysed by diaminopimelate decarboxylase: lysA (USB125703_01563).

[Further reactions]
  2-Oxoadipate <=> L-2-Aminoadipate. L-2-Aminoadipate + 2-Oxoglutarate <=> 2-Oxoadipate + L-Glutamate (R01939, EC 2.6.1.39). Catalysed by 2-aminoadipate transaminase: lysN (USB125703_00720).
  meso-2,6-Diaminoheptanedioate => UDP-N-acetylmuramoyl-L-alanyl-gamma-D-glutamyl-meso-2,6-diaminopimelate. ATP + UDP-N-acetylmuramoyl-L-alanyl-D-glutamate + meso-2,6-Diaminoheptanedioate <=> ADP + Orthophosphate + UDP-N-acetylmuramoyl-L-alanyl-gamma-D-glutamyl-meso-2,6-diaminopimelate (R02788, EC 6.3.2.13). Catalysed by UDP-N-acetylmuramoyl-L-alanyl-D-glutamate--2,6-diaminopimelate ligase: murE (USB125703_02010).
  UDP-N-acetylmuramoyl-L-alanyl-gamma-D-glutamyl-meso-2,6-diaminopimelate => UDP-N-acetylmuramoyl-L-alanyl-D-glutamyl-6-carboxy-L-lysyl-D-alanyl-D-alanine. ATP + UDP-N-acetylmuramoyl-L-alanyl-gamma-D-glutamyl-meso-2,6-diaminopimelate + D-Alanyl-D-alanine <=> ADP + Orthophosphate + UDP-N-acetylmuramoyl-L-alanyl-D-glutamyl-6-carboxy-L-lysyl-D-alanyl-D-alanine (R04617, EC 6.3.2.10). Catalysed by UDP-N-acetylmuramoyl-tripeptide--D-alanyl-D-alanine ligase: murF_2 (USB125703_02009).
  L-Homoserine <=> L-Aspartate 4-semialdehyde. L-Homoserine + NAD+ <=> L-Aspartate 4-semialdehyde + NADH + H+ (R01773, EC 1.1.1.3). Catalysed by homoserine dehydrogenase: hom (USB125703_01564).
  L-Homoserine <=> L-Aspartate 4-semialdehyde. L-Homoserine + NADP+ <=> L-Aspartate 4-semialdehyde + NADPH + H+ (R01775, EC 1.1.1.3). Catalysed by homoserine dehydrogenase: hom.

The pathway described above: Lysine biosynthesis - Pseudoclavibacter triregionum
KEGG pathway psev00300
Class: Metabolism > Amino acid metabolism

[Modules complete in this genome]
  Lysine biosynthesis, succinyl-DAP pathway, aspartate => lysine (M00016)
